Organism: Actinidia chinensis
Source: MapMan bin assignment (PLAZA 5.0)

Genes assigned to this bin (2):
- Actinidia13636
- Actinidia11628

MapMan bin: Cytoskeleton organisation > microfilament network > actin-membrane compartment interaction > NET-type actin-membrane nexus protein families > actin-binding protein (NET4)
Identifier: 20.2.5.1.4
Parent bin: Cytoskeleton organisation > microfilament network > actin-membrane compartment interaction > NET-type actin-membrane nexus protein families
